Cellular respiration > oxidative phosphorylation > NADH dehydrogenase complex > module N (electron input) > component NQO3
Physcomitrium patens, MapMan bin assignment (PLAZA 5.0)

Identifier: 2.4.1.1.3
Parent bin: Cellular respiration > oxidative phosphorylation > NADH dehydrogenase complex > module N (electron input)

Genes assigned to this bin (4):
- LOC112291282 (NADH dehydrogenase [ubiquinone] iron-sulfur protein 1, mitochondrial)
- Pp3c1_34110
- LOC112296101 (NADH dehydrogenase [ubiquinone] iron-sulfur protein 1, mitochondrial)
- LOC112291275 (NADH dehydrogenase [ubiquinone] iron-sulfur protein 1, mitochondrial)
